Organism: Acidocella aminolytica 101 = DSM 11237. Proteins placed by automatic annotation (unreviewed entries).

Sub-pathway: GMP from guanine
Step 1 of 1: hypoxanthine phosphoribosyltransferase (EC 2.4.2.8); xanthine phosphoribosyltransferase (EC 2.4.2.22). Genes: gpt (Aam_020_053, A0A0D6PEJ7)
  GMP + diphosphate = guanine + 5-phospho-alpha-D-ribose 1-diphosphate [RHEA:25424]
  IMP + diphosphate = hypoxanthine + 5-phospho-alpha-D-ribose 1-diphosphate [RHEA:17973]
  XMP + diphosphate = xanthine + 5-phospho-alpha-D-ribose 1-diphosphate [RHEA:10800]

Pathway: GMP biosynthesis via salvage pathway (purine metabolism) in Acidocella aminolytica 101 = DSM 11237.
